A KEGG organism pathway
Organism: Vibrio coralliilyticus RE98 (Prokaryotes > Bacteria > other Gammaproteobacteria > Vibrio)
Projected from a reference pathway through KEGG orthologs, so not all of it need apply to this organism.

Reaction sequence 1
Step 1: L-Glutamate => gamma-L-Glutamyl-L-cysteine. ATP + L-Glutamate + L-Cysteine <=> ADP + Orthophosphate + gamma-L-Glutamyl-L-cysteine (R00894, EC 6.3.2.2). Catalysed by glutamate---cysteine ligase: IX92_01365.
Step 2: gamma-L-Glutamyl-L-cysteine => Glutathione. ATP + gamma-L-Glutamyl-L-cysteine + Glycine <=> ADP + Orthophosphate + Glutathione (R00497, EC 6.3.2.3). Catalysed by glutathione synthase: IX92_13285.

Further reactions
* 5-Oxoproline => L-Glutamate. ATP + 5-Oxoproline + 2 H2O <=> ADP + Orthophosphate + L-Glutamate (R00251, EC 3.5.2.9). Catalysed by 5-oxoprolinase (ATP-hydrolysing) subunit A: IX92_19985; 5-oxoprolinase (ATP-hydrolysing) subunit C: IX92_19975.
* NADPH + Glutathione disulfide => NADP+ + Glutathione. 2 Glutathione + NADP+ <=> Glutathione disulfide + NADPH + H+ (R00115, EC 1.8.1.7). Catalysed by glutathione reductase (NADPH): IX92_00520.
* Glutathione => Cys-Gly + L-Glutamate. Glutathione + H2O <=> Cys-Gly + L-Glutamate (R00494, EC 3.4.19.13). Catalysed by gamma-glutamyltranspeptidase / glutathione hydrolase: IX92_00570.
* Cys-Gly => Glycine + L-Cysteine. Cys-Gly + H2O <=> L-Cysteine + Glycine (R00899, EC 3.4.11.1, 3.4.11.2, 3.4.11.23). Catalysed by leucyl aminopeptidase: IX92_01245; aminopeptidase N: pepN (IX92_06850); PepB aminopeptidase: IX92_02295.
* Glutathione + L-Amino acid => (5-L-Glutamyl)-L-amino acid + Cys-Gly. Glutathione + L-Amino acid <=> Cys-Gly + (5-L-Glutamyl)-L-amino acid (R01262, EC 2.3.2.2). Catalysed by gamma-glutamyltranspeptidase / glutathione hydrolase: IX92_00570.
* RX + Glutathione => R-S-Glutathione. RX + Glutathione <=> Halide + R-S-Glutathione (R03522, EC 2.5.1.18). Catalysed by glutathione S-transferase: IX92_16510, IX92_17625, IX92_18430, IX92_24285, IX92_27905.
* R-S-Glutathione => R-S-Cysteinylglycine + L-Glutamate. R-S-Glutathione + H2O <=> R-S-Cysteinylglycine + L-Glutamate (R03916, EC 2.3.2.2). Catalysed by gamma-glutamyltranspeptidase / glutathione hydrolase: IX92_00570.
* R-S-Cysteinylglycine => S-Substituted L-cysteine + Glycine. R-S-Cysteinylglycine + H2O <=> S-Substituted L-cysteine + Glycine (R04951, EC 3.4.11.1, 3.4.11.2, 3.4.11.23). Catalysed by leucyl aminopeptidase: IX92_01245; aminopeptidase N: pepN; PepB aminopeptidase: IX92_02295.
* Glutathione => Glutathione disulfide. 2 Glutathione + ROOH <=> Glutathione disulfide + H2O + ROH (R12578, EC 1.11.1.27). Catalysed by glutathione-dependent peroxiredoxin: IX92_14190; glutaredoxin/glutathione-dependent peroxiredoxin: IX92_16560.
* NADP+ => NADPH. Isocitrate + NADP+ <=> 2-Oxoglutarate + CO2 + NADPH + H+ (R00267, EC 1.1.1.42). Catalysed by isocitrate dehydrogenase: IX92_09985.
* NADP+ => NADPH. 6-Phospho-D-gluconate + NADP+ <=> D-Ribulose 5-phosphate + CO2 + NADPH + H+ (R01528, EC 1.1.1.44). Catalysed by 6-phosphogluconate dehydrogenase: IX92_18780, IX92_22465.
* NADP+ => NADPH. beta-D-Glucose 6-phosphate + NADP+ <=> D-Glucono-1,5-lactone 6-phosphate + NADPH + H+ (R02736, EC 1.1.1.363, 1.1.1.49). Catalysed by glucose-6-phosphate 1-dehydrogenase: IX92_18790.

This pathway is Glutathione metabolism - Vibrio coralliilyticus RE98.
KEGG pathway vcy00480
Class: Metabolism > Metabolism of other amino acids

Modules complete in this genome
* Glutathione biosynthesis, glutamate => glutathione (M00118)
